DUMP biosynthesis in Oceanithermus profundus DSM 14977

Class: Pyrimidine metabolism. Proteins placed by automatic annotation (unreviewed entries).

Sub-pathway: dUMP from dCTP (dUTP route)
Step 1 of 2: dCTP deaminase (EC 3.5.4.13). Genes: dcd (Ocepr_0256, E4U5V4), dcd (Ocepr_2253, E4UAR6)
  dCTP + H2O + H(+) = dUTP + NH4(+) [RHEA:22680]
